Succinyl-CoA degradation in Sparus aurata

Class: Ketone metabolism. Proteins placed by automatic annotation (unreviewed entries).

Sub-pathway: acetoacetyl-CoA from succinyl-CoA
Step 1 of 1: 3-oxoacid CoA-transferase (EC 2.8.3.5). Genes: oxct1a (A0A671V2J9)
  a 3-oxo acid + succinyl-CoA = a 3-oxoacyl-CoA + succinate [RHEA:24564]
Step 1 of 1: 3-oxoacid CoA-transferase (EC 2.8.3.5). Genes: oxct1a (A0A671V3I3)
  a 3-oxo acid + succinyl-CoA = a 3-oxoacyl-CoA + succinate [RHEA:24564]
  acetoacetate + succinyl-CoA = acetoacetyl-CoA + succinate [RHEA:25480]
